# 7 > 8 > 1 > 1

Organism: Solanum tuberosum
Source: MapMan bin assignment (Mercator4 v7, UniTato)

Genes assigned to this bin (5):
- Soltu.DM.03G020790
- Soltu.DM.03G032090
- Soltu.DM.06G024540
- Soltu.DM.07G003850
- Soltu.DM.12G011270

Identifier: 7.8.1.1
Parent bin: 7 > 8 > 1
